Organism: Marinobacter similis. Proteins placed by automatic annotation (unreviewed entries).

Sub-pathway: protoheme from protoporphyrin-IX
Step 1 of 1: protoporphyrin ferrochelatase (EC 4.98.1.1); coproporphyrin ferrochelatase (EC 4.99.1.9). Genes: hemH (AU14_01695, W5YF62)
  heme b + 2 H(+) = protoporphyrin IX + Fe(2+) [RHEA:22584]
  Fe-coproporphyrin III + 2 H(+) = coproporphyrin III + Fe(2+) [RHEA:49572]

Pathway: protoheme biosynthesis (porphyrin-containing compound metabolism) in Marinobacter similis.
